Peptidoglycan biosynthesis in Vibrio celticus

Class: Cell wall biogenesis. Proteins placed by automatic annotation (unreviewed entries).

Member: D-alanine--D-alanine ligase (EC 6.3.2.4). Genes: ddl (VCE7224_04318, A0A1C3JKA5)
  2 D-alanine + ATP = D-alanyl-D-alanine + ADP + phosphate + H(+) [RHEA:11224]
Member: UDP-N-acetylmuramate dehydrogenase (EC 1.3.1.98). Genes: murB (VCE7224_04696, A0A1C3JL27)
  UDP-N-acetyl-alpha-D-muramate + NADP(+) = UDP-N-acetyl-3-O-(1-carboxyvinyl)-alpha-D-glucosamine + NADPH + H(+) [RHEA:12248]
Member: glutamate racemase (EC 5.1.1.3). Genes: murI (VCE7224_04542, A0A1C3JKX8)
  L-glutamate = D-glutamate [RHEA:12813]
Member: UDP-N-acetylmuramoyl-L-alanine--D-glutamate ligase (EC 6.3.2.9). Genes: murD (VCE7224_01587, A0A1C3JCJ3)
  UDP-N-acetyl-alpha-D-muramoyl-L-alanine + D-glutamate + ATP = UDP-N-acetyl-alpha-D-muramoyl-L-alanyl-D-glutamate + ADP + phosphate + H(+) [RHEA:16429]
Member: UDP-N-acetylglucosamine 1-carboxyvinyltransferase (EC 2.5.1.7). Genes: murA (VCE7224_01972, A0A1C3JDR5)
  phosphoenolpyruvate + UDP-N-acetyl-alpha-D-glucosamine = UDP-N-acetyl-3-O-(1-carboxyvinyl)-alpha-D-glucosamine + phosphate [RHEA:18681]
Member: UDP-N-acetylmuramate--L-alanine ligase (EC 6.3.2.8). Genes: murC (VCE7224_01584, A0A1C3JCJ9)
  UDP-N-acetyl-alpha-D-muramate + L-alanine + ATP = UDP-N-acetyl-alpha-D-muramoyl-L-alanine + ADP + phosphate + H(+) [RHEA:23372]
Member: UDP-N-acetylmuramoyl-L-alanyl-D-glutamate--2,6-diaminopimelate ligase (EC 6.3.2.13). Genes: murE (VCE7224_01590, A0A1C3JCJ5)
  UDP-N-acetyl-alpha-D-muramoyl-L-alanyl-D-glutamate + meso-2,6-diaminopimelate + ATP = UDP-N-acetyl-alpha-D-muramoyl-L-alanyl-gamma-D-glutamyl-meso-2,6-diaminopimelate + ADP + phosphate + H(+) [RHEA:23676]
Member: peptidoglycan glycosyltransferase (EC 2.4.99.28). Genes: ftsW (VCE7224_01586, A0A1C3JCL7), mrdB (VCE7224_02058, A0A1C3JDV5), mrcA (VCE7224_02315, A0A1C3JEJ6), mrcB (VCE7224_02519, A0A1C3JF44)
  [GlcNAc-(1->4)-Mur2Ac(oyl-L-Ala-gamma-D-Glu-L-Lys-D-Ala-D-Ala)](n)-di-trans,octa-cis-undecaprenyl diphosphate + beta-D-GlcNAc-(1->4)-Mur2Ac(oyl-L-Ala-gamma-D-Glu-L-Lys-D-Ala-D-Ala)-di-trans,octa-cis-undecaprenyl diphosphate = [GlcNAc-(1->4)-Mur2Ac(oyl-L-Ala-gamma-D-Glu-L-Lys-D-Ala-D-Ala)](n+1)-di-trans,octa-cis-undecaprenyl diphosphate + di-trans,octa-cis-undecaprenyl diphosphate + H(+) [RHEA:23708]
Member: UDP-N-acetylmuramoyl-tripeptide--D-alanyl-D-alanine ligase (EC 6.3.2.10). Genes: murF (VCE7224_01589, A0A1C3JCK2)
  D-alanyl-D-alanine + UDP-N-acetyl-alpha-D-muramoyl-L-alanyl-gamma-D-glutamyl-meso-2,6-diaminopimelate + ATP = UDP-N-acetyl-alpha-D-muramoyl-L-alanyl-gamma-D-glutamyl-meso-2,6-diaminopimeloyl-D-alanyl-D-alanine + ADP + phosphate + H(+) [RHEA:28374]
Member: phospho-N-acetylmuramoyl-pentapeptide-transferase (EC 2.7.8.13). Genes: mraY (VCE7224_01588, A0A1C3JCM0)
  UDP-N-acetyl-alpha-D-muramoyl-L-alanyl-gamma-D-glutamyl-meso-2,6-diaminopimeloyl-D-alanyl-D-alanine + di-trans,octa-cis-undecaprenyl phosphate = di-trans,octa-cis-undecaprenyl diphospho-N-acetyl-alpha-D-muramoyl-L-alanyl-D-glutamyl-meso-2,6-diaminopimeloyl-D-alanyl-D-alanine + UMP [RHEA:28386]
Member: undecaprenyldiphospho-muramoylpentapeptide beta-N-acetylglucosaminyltransferase (EC 2.4.1.227). Genes: murG (VCE7224_01585, A0A1C3JCI1)
  di-trans,octa-cis-undecaprenyl diphospho-N-acetyl-alpha-D-muramoyl-L-alanyl-D-glutamyl-meso-2,6-diaminopimeloyl-D-alanyl-D-alanine + UDP-N-acetyl-alpha-D-glucosamine = di-trans,octa-cis-undecaprenyl diphospho-[N-acetyl-alpha-D-glucosaminyl-(1->4)]-N-acetyl-alpha-D-muramoyl-L-alanyl-D-glutamyl-meso-2,6-diaminopimeloyl-D-alanyl-D-alanine + UDP + H(+) [RHEA:31227]
Other members. Genes: spoVD_1 (VCE7224_00309, A0A1C3J906), dacA_1 (VCE7224_00452, A0A1C3J9G1), ftsI (VCE7224_01591, A0A1C3JCL5), dacA_2 (VCE7224_02056, A0A1C3JDV8), spoVD_2 (VCE7224_02059, A0A1C3JDZ9), ycfS (VCE7224_02186, A0A1C3JED7), VCE7224_02533 (A0A1C3JF42), murJ (VCE7224_02731, A0A1C3JFR1), VCE7224_04229 (A0A1C3JJU6)
